EMBL GEMs Thioalkalivibrio thiocyanodenitrificans ARhD 1: PHAs Metabolism
Organism: Thioalkalivibrio thiocyanodenitrificans ARhD 1
10 reactions and 1 gene.
The model file names no subsystems; reactions are grouped by the subsystem or pathway that their identifiers have in BiGG, VMH, KEGG or MetaCyc, so a group may be only a fragment of its pathway.

reaction | equation | compartment | EC | gene rule | PMID
3HAACOAT100: 3 Hydroxyacyl ACPCoA Transacylase | (R)-3-Hydroxydecanoyl-[acyl-carrier protein] + CoA ⇌ Acyl carrier protein + (R)-Hydroxydecanoyl-CoA | cytosol | - | - | -
3HAACOAT120: 3 Hydroxyacyl ACPCoA Transacylase | (R)-3-Hydroxydodecanoyl-[acyl-carrier protein] + CoA ⇌ Acyl carrier protein + (R)-3-Hydroxydodecanoyl-CoA | cytosol | - | - | -
3HAACOAT140: 3 Hydroxyacyl ACPCoA Transacylase | (R)-3-Hydroxytetradecanoyl-[acyl-carrier protein] + CoA ⇌ Acyl carrier protein + (R)-3-hydroxytetradecanoyl-coa | cytosol | - | - | -
3HAACOAT60: 3 Hydroxyacyl ACPCoA Transacylase | (R)-3-Hydroxyhexanoyl-[acyl-carrier protein] + CoA ⇌ Acyl carrier protein + (R)-Hydroxyhexanoyl-CoA | cytosol | - | - | -
3HAACOAT80: 3 Hydroxyacyl ACPCoA Transacylase | (R)-3-Hydroxyoctanoyl-[acyl-carrier protein] + CoA ⇌ Acyl carrier protein + (R)-Hydroxyoctanoyl-CoA | cytosol | - | - | -
RHACOAR80: 3R  3 Hydroxyacyl CoANADP oxidoreductase | 3-Oxooctanoyl-CoA + H+ + NADPH ⇌ NADP+ + (R)-Hydroxyoctanoyl-CoA | cytosol | 1.1.1.36 | WP_018231661.1 | -
RHACOAR60: 3R  3 Hydroxyacyl CoANADP oxidoreductase | 3-Oxohexanoyl-CoA + H+ + NADPH ⇌ NADP+ + (R)-Hydroxyhexanoyl-CoA | cytosol | 1.1.1.36 | WP_018231661.1 | -
RHACOAR140: 3R  3 Hydroxyacyl CoANADP oxidoreductase | 3-Oxotetradecanoyl-CoA + H+ + NADPH ⇌ NADP+ + (R)-3-hydroxytetradecanoyl-coa | cytosol | 1.1.1.36 | WP_018231661.1 | -
RHACOAR120: R  Hydroxyacyl CoANADP oxidoreductase | 3-Oxododecanoyl-CoA + H+ + NADPH ⇌ NADP+ + (R)-3-Hydroxydodecanoyl-CoA | cytosol | - | WP_018231661.1 | -
RHACOAR100: 3R  3 Hydroxyacyl CoANADP oxidoreductase | 3-Oxodecanoyl-CoA + H+ + NADPH ⇌ NADP+ + (R)-Hydroxydecanoyl-CoA | cytosol | 1.1.1.36 | WP_018231661.1 | -